One subsystem of EMBL GEMs Noviherbaspirillum autotrophicum TSA66, a genome-scale metabolic model of Noviherbaspirillum autotrophicum TSA66: 153 reactions and 68 genes.
The model file names no subsystems; reactions are grouped by the subsystem or pathway that their identifiers have in BiGG, VMH, KEGG or MetaCyc, so a group may be only a fragment of its pathway.

reaction | equation | compartment | EC | gene rule | PMID
1,2 diacylglycerol transport via flipping (periplasm to cytoplasm, n-C16:1) | 1,2-Diacyl-sn-glycerol (dihexadec-9-enoyl, n-C16:1) [periplasm] -> 1,2-Diacyl-sn-glycerol (dihexadec-9-enoyl, n-C16:1) [cytosol] | several | - | - | -
1,2 diacylglycerol transport via flipping (periplasm to cytoplasm, n-C18:1) | 1,2-Diacyl-sn-glycerol (dioctadec-11-enoyl, n-C18:1) [periplasm] -> 1,2-Diacyl-sn-glycerol (dioctadec-11-enoyl, n-C18:1) [cytosol] | several | - | - | -
(R)-Propane-1,2-diol facilitated transport (periplasm) | (R)-Propane-1,2-diol [periplasm] <-> (R)-Propane-1,2-diol [cytosol] | several | - | - | -
2-Acyl-sn-glycero-3-phosphoethanolamine (n-C12:0) transporter via facilitated diffusion (periplasm) | 2-Acyl-sn-glycero-3-phosphoethanolamine (n-C12:0) [periplasm] -> 2-Acyl-sn-glycero-3-phosphoethanolamine (n-C12:0) [cytosol] | several | - | WP_040038772.1 | -
2-Acyl-sn-glycero-3-phosphoethanolamine (n-C14:0) transporter via facilitated diffusion (periplasm) | 2-Acyl-sn-glycero-3-phosphoethanolamine (n-C14:0) [periplasm] -> 2-Acyl-sn-glycero-3-phosphoethanolamine (n-C14:0) [cytosol] | several | - | WP_040038772.1 | -
2-Acyl-sn-glycero-3-phosphoethanolamine (n-C14:1) transporter via facilitated diffusion (periplasm) | 2-Acyl-sn-glycero-3-phosphoethanolamine (n-C14:1) [periplasm] -> 2-Acyl-sn-glycero-3-phosphoethanolamine (n-C14:1) [cytosol] | several | - | WP_040038772.1 | -
2-Acyl-sn-glycero-3-phosphoethanolamine (n-C16:0) transporter via facilitated diffusion (periplasm) | 2-Acyl-sn-glycero-3-phosphoethanolamine (n-C16:0) [periplasm] -> 2-Acyl-sn-glycero-3-phosphoethanolamine (n-C16:0) [cytosol] | several | - | WP_040038772.1 | -
2-Acyl-sn-glycero-3-phosphoethanolamine (n-C16:1) transporter via facilitated diffusion (periplasm) | 2-Acyl-sn-glycero-3-phosphoethanolamine (n-C16:1) [periplasm] -> 2-Acyl-sn-glycero-3-phosphoethanolamine (n-C16:1) [cytosol] | several | - | WP_040038772.1 | -
2-Acyl-sn-glycero-3-phosphoethanolamine (n-C18:0) transporter via facilitated diffusion (periplasm) | 2-Acyl-sn-glycero-3-phosphoethanolamine (n-C18:0) [periplasm] -> 2-Acyl-sn-glycero-3-phosphoethanolamine (n-C18:0) [cytosol] | several | - | WP_040038772.1 | -
2-Acyl-sn-glycero-3-phosphoethanolamine (n-C18:1) transporter via facilitated diffusion (periplasm) | 2-Acyl-sn-glycero-3-phosphoethanolamine (n-C18:1) [periplasm] -> 2-Acyl-sn-glycero-3-phosphoethanolamine (n-C18:1) [cytosol] | several | - | WP_040038772.1 | -
2-Acyl-sn-glycero-3-phosphoglycerol (n-C12:0) transporter via facilitated diffusion (periplasm) | 2-Acyl-sn-glycero-3-phosphoglycerol (n-C12:0) [periplasm] -> 2-Acyl-sn-glycero-3-phosphoglycerol (n-C12:0) [cytosol] | several | - | WP_040038772.1 | -
2-Acyl-sn-glycero-3-phosphoglycerol (n-C14:0) transporter via facilitated diffusion (periplasm) | 2-Acyl-sn-glycero-3-phosphoglycerol (n-C14:0) [periplasm] -> 2-Acyl-sn-glycero-3-phosphoglycerol (n-C14:0) [cytosol] | several | - | WP_040038772.1 | -
2-Acyl-sn-glycero-3-phosphoglycerol (n-C14:1) transporter via facilitated diffusion (periplasm) | 2-Acyl-sn-glycero-3-phosphoglycerol (n-C14:1) [periplasm] -> 2-Acyl-sn-glycero-3-phosphoglycerol (n-C14:1) [cytosol] | several | - | WP_040038772.1 | -
2-Acyl-sn-glycero-3-phosphoglycerol (n-C16:0) transporter via facilitated diffusion (periplasm) | 2-Acyl-sn-glycero-3-phosphoglycerol (n-C16:0) [periplasm] -> 2-Acyl-sn-glycero-3-phosphoglycerol (n-C16:0) [cytosol] | several | - | WP_040038772.1 | -
2-Acyl-sn-glycero-3-phosphoglycerol (n-C16:1) transporter via facilitated diffusion (periplasm) | 2-Acyl-sn-glycero-3-phosphoglycerol (n-C16:1) [periplasm] -> 2-Acyl-sn-glycero-3-phosphoglycerol (n-C16:1) [cytosol] | several | - | WP_040038772.1 | -
2-Acyl-sn-glycero-3-phosphoglycerol (n-C18:0) transporter via facilitated diffusion (periplasm) | 2-Acyl-sn-glycero-3-phosphoglycerol (n-C18:0) [periplasm] -> 2-Acyl-sn-glycero-3-phosphoglycerol (n-C18:0) [cytosol] | several | - | WP_040038772.1 | -
2-Acyl-sn-glycero-3-phosphoglycerol (n-C18:1) transporter via facilitated diffusion (periplasm) | 2-Acyl-sn-glycero-3-phosphoglycerol (n-C18:1) [periplasm] -> 2-Acyl-sn-glycero-3-phosphoglycerol (n-C18:1) [cytosol] | several | - | WP_040038772.1 | -
2DHGLCNkt tpp | H+ [periplasm] + 2-Dehydro-D-gluconate [periplasm] -> H+ [cytosol] + 2-Dehydro-D-gluconate [cytosol] | several | - | - | -
H+/Isovalerate symport (periplasm) | H+ [periplasm] + 3-Methylbutanoic acid [periplasm] -> H+ [cytosol] + 3-Methylbutanoic acid [cytosol] | several | - | WP_040042608.1 | -
Na+/Isovalerate symport (periplasm) | Sodium [periplasm] + 3-Methylbutanoic acid [periplasm] -> Sodium [cytosol] + 3-Methylbutanoic acid [cytosol] | several | - | WP_040042608.1 | -
3OXOADPt LPAREN pp RPAREN | H+ [periplasm] + 3-Oxoadipate [periplasm] <-> H+ [cytosol] + 3-Oxoadipate [cytosol] | several | - | WP_040041418.1 | -
4 hydroxyphenylacetate transport in via proton symport periplasm | H+ [periplasm] + 4-Hydroxyphenylacetate [periplasm] -> H+ [cytosol] + 4-Hydroxyphenylacetate [cytosol] | several | - | WP_040041138.1 | -
5-Dehydro-D-gluconate transport via proton symport, reversible (periplasm) | 5-Dehydro-D-gluconate [periplasm] + H+ [periplasm] <-> 5-Dehydro-D-gluconate [cytosol] + H+ [cytosol] | several | - | - | -
Acetate reversible transport via proton symport (periplasm) | Acetate [periplasm] + H+ [periplasm] <-> Acetate [cytosol] + H+ [cytosol] | several | - | WP_040041061.1 or WP_040042608.1 | -
Na+/Acetate symport (periplasm) | Acetate [periplasm] + Sodium [periplasm] <-> Acetate [cytosol] + Sodium [cytosol] | several | - | WP_040040276.1 or WP_040042608.1 | -
Adenine transport via proton symport (reversible) (periplasm) | Adenine [periplasm] + H+ [periplasm] <-> Adenine [cytosol] + H+ [cytosol] | several | - | WP_040039960.1 | -
L-asparagine reversible transport via proton symport (periplasm) | L-Asparagine [periplasm] + H+ [periplasm] <-> L-Asparagine [cytosol] + H+ [cytosol] | several | - | - | -
Arsenite transporter via sodium antiport (periplasm) | Arsenite [cytosol] + Sodium [periplasm] -> Sodium [cytosol] + Arsenite [periplasm] | several | - | WP_040039604.1 | -
Arsenite efflux via ATP hydrolysis (periplasm) | Arsenite [cytosol] + ATP [cytosol] + H2O [cytosol] -> ADP [cytosol] + H+ [cytosol] + Phosphate [cytosol] + Arsenite [periplasm] | several | 3.6.3.16 | WP_040038607.1 | -
L-aspartate transport via ABC system (periplasm) | ATP [cytosol] + H2O [cytosol] + L-Aspartate [periplasm] -> ADP [cytosol] + L-Aspartate [cytosol] + H+ [cytosol] + Phosphate [cytosol] | several | 3.6.3.21 | (WP_040039984.1 and WP_040039985.1 and WP_040039986.1 and WP_040039987.1) or (WP_040039984.1 and WP_040039985.1 and WP_040039987.1 and WP_040040555.1) | -
Aspartate transport via proton symport (2 H) (periplasm) | L-Aspartate [periplasm] + 2 H+ [periplasm] -> L-Aspartate [cytosol] + 2 H+ [cytosol] | several | - | WP_040041061.1 | -
L-aspartate transport in via proton symport (periplasm) | L-Aspartate [periplasm] + H+ [periplasm] -> L-Aspartate [cytosol] + H+ [cytosol] | several | - | WP_040039838.1 | -
Butanol transport via proton symport (periplasm) | H+ [periplasm] + Butanol [periplasm] <-> H+ [cytosol] + Butanol [cytosol] | several | - | - | -
Butanesulfonate transport via ABC system (periplasm) | ATP [cytosol] + H2O [cytosol] + Butanesulfonate [periplasm] -> ADP [cytosol] + Butanesulfonate [cytosol] + H+ [cytosol] + Phosphate [cytosol] | several | - | WP_040040464.1 and WP_040040465.1 and WP_040041905.1 | -
Butyrate transport via proton symport, reversible (periplasm) | Butyrate (n-C4:0) [periplasm] + H+ [periplasm] <-> Butyrate (n-C4:0) [cytosol] + H+ [cytosol] | several | - | WP_040042608.1 | -
Butyrate transport via sodium symport (periplasm) | Butyrate (n-C4:0) [periplasm] + Sodium [periplasm] -> Butyrate (n-C4:0) [cytosol] + Sodium [cytosol] | several | - | WP_040042608.1 | -
Benzoate transport in via proton symport (periplasm) | H+ [periplasm] + Benzoate [periplasm] -> H+ [cytosol] + Benzoate [cytosol] | several | - | WP_040041061.1 | -
Catechol transport via diffusion   periplasm | Catechol [periplasm] <-> Catechol [cytosol] | several | - | - | -
CO2 transporter via diffusion (periplasm) | CO2 [periplasm] <-> CO2 [cytosol] | several | - | none (spontaneous) | -
L-carnitine transport via ABC system (periplasm) | ATP [cytosol] + H2O [cytosol] + L-Carnitine [periplasm] -> ADP [cytosol] + L-Carnitine [cytosol] + H+ [cytosol] + Phosphate [cytosol] | several | - | - | -
L-carnitine outward transport (H+ antiport) | L-Carnitine [periplasm] + H+ [periplasm] <-> L-Carnitine [cytosol] + H+ [cytosol] | several | - | WP_040041226.1 | -
D-carnitine transport via ABC system (periplasm) | ATP [cytosol] + H2O [cytosol] + D-Carnitine [periplasm] -> ADP [cytosol] + D-Carnitine [cytosol] + H+ [cytosol] + Phosphate [cytosol] | several | - | - | -
D-carnitine outward transport (H+ antiport) | D-Carnitine [periplasm] + H+ [periplasm] <-> D-Carnitine [cytosol] + H+ [cytosol] | several | - | WP_040041226.1 | -
D-lactate transport via proton symport (periplasm) | H+ [periplasm] + D-Lactate [periplasm] <-> H+ [cytosol] + D-Lactate [cytosol] | several | - | WP_040040400.1 | -
Ethanesulfonate transport via ABC system (periplasm) | ATP [cytosol] + H2O [cytosol] + Ethanesulfonate [periplasm] -> ADP [cytosol] + Ethanesulfonate [cytosol] + H+ [cytosol] + Phosphate [cytosol] | several | - | (WP_040039579.1 and WP_040039580.1 and WP_084199411.1) or (WP_040040464.1 and WP_040040465.1 and WP_040041905.1) | -
Ethanol reversible transport via diffusion (periplasm) | Ethanol [periplasm] <-> Ethanol [cytosol] | several | - | none (spontaneous) | -
Fatty-acid--CoA ligase (isobutanoate transport via vectoral Co-A coupling) | ATP [cytosol] + CoA [cytosol] + H+ [periplasm] + Isobutyrate [periplasm] -> AMP [cytosol] + H+ [cytosol] + Diphosphate [cytosol] + Isobutyryl-CoA [cytosol] | several | - | WP_040040374.1 | -
Fatty-acid--CoA ligase (butanoate transport via vectoral Co-A coupling) | ATP [cytosol] + CoA [cytosol] + Butyrate (n-C4:0) [periplasm] + H+ [periplasm] -> AMP [cytosol] + Butanoyl-CoA [cytosol] + H+ [cytosol] + Diphosphate [cytosol] | several | - | WP_040040374.1 | -
Fatty-acid--CoA ligase (isovalerate transport via vectoral Co-A coupling) | ATP [cytosol] + CoA [cytosol] + H+ [periplasm] + 3-Methylbutanoic acid [periplasm] -> AMP [cytosol] + H+ [cytosol] + Diphosphate [cytosol] + Isovaleryl-CoA [cytosol] | several | - | WP_040040374.1 | -
Iron (II) transport via ABC system (GTP) (periplasm) | GTP [cytosol] + H2O [cytosol] + Fe2+ [periplasm] -> Fe2+ [cytosol] + GDP [cytosol] + H+ [cytosol] + Phosphate [cytosol] | several | - | WP_040041339.1 | -
Iron (III) transport via ABC system (GTP) (periplasm) | GTP [cytosol] + H2O [cytosol] + Fe3+ [periplasm] -> Fe3+ [cytosol] + GDP [cytosol] + H+ [cytosol] + Phosphate [cytosol] | several | - | WP_040041339.1 | -
Enterochelin transport (secretion) | Enterochelin [cytosol] + H+ [periplasm] -> H+ [cytosol] + Enterochelin [periplasm] | several | - | - | -
Formamide transport | Formamide [cytosol] <-> Formamide [periplasm] | several | - | - | -
Formate transport via diffusion (cytoplasm to periplasm) | Formate [cytosol] -> Formate [periplasm] | several | - | - | -
Fumarate transport via proton symport (2 H) (periplasm) | Fumarate [periplasm] + 2 H+ [periplasm] -> Fumarate [cytosol] + 2 H+ [cytosol] | several | - | WP_040041061.1 | -
D-gluconate transport via proton symport, reversible (periplasm) | D-Gluconate [periplasm] + H+ [periplasm] <-> D-Gluconate [cytosol] + H+ [cytosol] | several | - | - | -
D-glucuronate transport via proton symport, reversible (periplasm) | D-Glucuronate [periplasm] + H+ [periplasm] <-> D-Glucuronate [cytosol] + H+ [cytosol] | several | - | - | -
L-glutamine transport via ABC system (periplasm) | ATP [cytosol] + H2O [cytosol] + L-Glutamine [periplasm] -> ADP [cytosol] + L-Glutamine [cytosol] + H+ [cytosol] + Phosphate [cytosol] | several | 3.6.3.21 | WP_040040555.1 and WP_040042623.1 | -
L-glutamate transport via ABC system (periplasm) | ATP [cytosol] + H2O [cytosol] + L-Glutamate [periplasm] -> ADP [cytosol] + L-Glutamate [cytosol] + H+ [cytosol] + Phosphate [cytosol] | several | 3.6.3.21 | (WP_040039984.1 and WP_040039985.1 and WP_040039986.1 and WP_040039987.1) or (WP_040039984.1 and WP_040039985.1 and WP_040039987.1 and WP_040040555.1) | -
L-glutamate transport via proton symport, reversible (periplasm) | L-Glutamate [periplasm] + H+ [periplasm] <-> L-Glutamate [cytosol] + H+ [cytosol] | several | - | WP_040039838.1 | -
Glycerol-3-phosphate : phosphate antiporter (periplasm) | Phosphate [cytosol] + Glycerol 3-phosphate [periplasm] -> Glycerol 3-phosphate [cytosol] + Phosphate [periplasm] | several | - | - | -
Glycolate transport via proton symport, reversible (periplasm) | Glycolate [periplasm] + H+ [periplasm] <-> Glycolate [cytosol] + H+ [cytosol] | several | - | WP_040040400.1 | -
Glycolate transport via sodium symport (periplasm) | Glycolate [periplasm] + Sodium [periplasm] -> Glycolate [cytosol] + Sodium [cytosol] | several | - | WP_040040276.1 | -
Glycerol transport via channel (periplasm) | Glycerol [cytosol] <-> Glycerol [periplasm] | several | - | none (spontaneous) | -
Guanine transport via diffusion (periplasm) | Guanine [periplasm] <-> Guanine [cytosol] | several | - | - | -
H2O transport via diffusion (periplasm) | H2O [periplasm] <-> H2O [cytosol] | several | - | none (spontaneous) | -
Hydrogen transport diffusion (periplasm) | H2 [periplasm] <-> H2 [cytosol] | several | - | none (spontaneous) | -
Hexanoate transport via proton symport, reversible (periplasm) | H+ [periplasm] + Hexanoate (n-C6:0) [periplasm] <-> H+ [cytosol] + Hexanoate (n-C6:0) [cytosol] | several | - | - | -
L-histidine transport via ABC system (periplasm) | ATP [cytosol] + H2O [cytosol] + L-Histidine [periplasm] -> ADP [cytosol] + H+ [cytosol] + L-Histidine [cytosol] + Phosphate [cytosol] | several | 3.6.3.21 | WP_040040555.1 and WP_040042623.1 | -
Hypoxanthine transport (periplasm) | Hypoxanthine [periplasm] <-> Hypoxanthine [cytosol] | several | - | - | -
L-isoleucine transport via ABC system (periplasm) | ATP [cytosol] + H2O [cytosol] + L-Isoleucine [periplasm] -> ADP [cytosol] + H+ [cytosol] + L-Isoleucine [cytosol] + Phosphate [cytosol] | several | - | (WP_040039076.1 and WP_040039077.1 and WP_040039363.1 and WP_052452094.1 and WP_094298980.1) or (WP_040039363.1 and WP_040039364.1 and WP_040039365.1 and WP_040040748.1 and WP_040041638.1) or (WP_040039363.1 and WP_040039364.1 and WP_040039365.1 and WP_040040748.1 and WP_040041949.1) or (WP_040039363.1 and WP_040039364.1 and WP_040039365.1 and WP_040040748.1 and WP_084199813.1) | -
Isethionate transport via ABC system (periplasm) | ATP [cytosol] + H2O [cytosol] + Isethionic acid [periplasm] -> ADP [cytosol] + H+ [cytosol] + Isethionic acid [cytosol] + Phosphate [cytosol] | several | - | (WP_040039579.1 and WP_040039580.1 and WP_084199411.1) or (WP_040040464.1 and WP_040040465.1 and WP_040041905.1) | -
KDO(2)-lipid IV A transport via ABC system (periplasm) | ATP [cytosol] + H2O [cytosol] + KDO(2)-lipid IV(A) [cytosol] -> ADP [cytosol] + H+ [cytosol] + Phosphate [cytosol] + KDO(2)-lipid IV(A) [periplasm] | several | - | WP_040038815.1 or WP_040039931.1 | -
L-leucine transport via ABC system (periplasm) | ATP [cytosol] + H2O [cytosol] + L-Leucine [periplasm] -> ADP [cytosol] + H+ [cytosol] + L-Leucine [cytosol] + Phosphate [cytosol] | several | - | (WP_040039363.1 and WP_040039364.1 and WP_040039365.1 and WP_040040748.1) or (WP_040039076.1 and WP_040039077.1 and WP_040039363.1 and WP_052452094.1 and WP_094298980.1) or (WP_040039317.1 and WP_040039363.1 and WP_040039364.1 and WP_040039365.1 and WP_040040748.1) or (WP_040039363.1 and WP_040039364.1 and WP_040039365.1 and WP_040040748.1 and WP_040041638.1) or (WP_040039363.1 and WP_040039364.1 and WP_040039365.1 and WP_040040748.1 and WP_040041949.1) or (WP_040039363.1 and WP_040039364.1 and WP_040039365.1 and WP_040040748.1 and WP_084199813.1) | -
L-lactate reversible transport via proton symport (periplasm) | H+ [periplasm] + L-Lactate [periplasm] <-> H+ [cytosol] + L-Lactate [cytosol] | several | - | WP_040040400.1 | -
D-Malate transport via proton symport (2 H) (periplasm) | 2 H+ [periplasm] + D-Malate [periplasm] -> 2 H+ [cytosol] + D-Malate [cytosol] | several | - | WP_040041061.1 | -
Malate transport via proton symport (2 H) (periplasm) | 2 H+ [periplasm] + L-Malate [periplasm] -> 2 H+ [cytosol] + L-Malate [cytosol] | several | - | WP_040041061.1 | -
Methanol reversible transport via diffusion (periplasm) | Methanol [periplasm] <-> Methanol [cytosol] | several | - | none (spontaneous) | -
Methanesulfonate transport via ABC system (periplasm) | ATP [cytosol] + H2O [cytosol] + Methanesulfonate [periplasm] -> ADP [cytosol] + H+ [cytosol] + Methanesulfonate [cytosol] + Phosphate [cytosol] | several | - | (WP_040039579.1 and WP_040039580.1 and WP_084199411.1) or (WP_040040464.1 and WP_040040465.1 and WP_040041905.1) | -
Ammonium transport out via K+ antiport (periplasm) | Potassium [cytosol] + Ammonium [periplasm] -> Ammonium [cytosol] + Potassium [periplasm] | several | - | WP_040040159.1 | -
Nitrate transport in via proton symport (periplasm) | H+ [periplasm] + Nitrate [periplasm] -> H+ [cytosol] + Nitrate [cytosol] | several | - | WP_040040283.1 | -
Oxaloacetate transport via proton symport 2 H  periplasm | 2 H+ [periplasm] + Oxaloacetate [periplasm] -> 2 H+ [cytosol] + Oxaloacetate [cytosol] | several | - | WP_040041061.1 | -
Orotate transport via proton symport (2 H) (periplasm) | 2 H+ [periplasm] + Orotate [periplasm] -> 2 H+ [cytosol] + Orotate [cytosol] | several | - | WP_040041061.1 | -
Phosphatidate transport via ABC system (n-C12:0, periplasm) | ATP [cytosol] + H2O [cytosol] + 1,2-didodecanoyl-sn-glycerol 3-phosphate [cytosol] -> ADP [cytosol] + H+ [cytosol] + Phosphate [cytosol] + 1,2-didodecanoyl-sn-glycerol 3-phosphate [periplasm] | several | - | WP_040038815.1 or WP_040039931.1 | -
Phosphatidate transport via ABC system (n-C14:0, periplasm) | ATP [cytosol] + H2O [cytosol] + 1,2-ditetradecanoyl-sn-glycerol 3-phosphate [cytosol] -> ADP [cytosol] + H+ [cytosol] + Phosphate [cytosol] + 1,2-ditetradecanoyl-sn-glycerol 3-phosphate [periplasm] | several | - | WP_040038815.1 or WP_040039931.1 | -
Phosphatidate transport via ABC system (n-C14:1, periplasm) | ATP [cytosol] + H2O [cytosol] + 1,2-ditetradec-7-enoyl-sn-glycerol 3-phosphate [cytosol] -> ADP [cytosol] + H+ [cytosol] + Phosphate [cytosol] + 1,2-ditetradec-7-enoyl-sn-glycerol 3-phosphate [periplasm] | several | - | WP_040038815.1 or WP_040039931.1 | -
Phosphatidate transport via ABC system (n-C16:0, periplasm) | ATP [cytosol] + H2O [cytosol] + 1,2-dihexadecanoyl-sn-glycerol 3-phosphate [cytosol] -> ADP [cytosol] + H+ [cytosol] + Phosphate [cytosol] + 1,2-dihexadecanoyl-sn-glycerol 3-phosphate [periplasm] | several | - | WP_040038815.1 or WP_040039931.1 | -
Phosphatidate transport via ABC system (n-C16:1, periplasm) | ATP [cytosol] + H2O [cytosol] + 1,2-dihexadec-9-enoyl-sn-glycerol 3-phosphate [cytosol] -> ADP [cytosol] + H+ [cytosol] + Phosphate [cytosol] + 1,2-dihexadec-9-enoyl-sn-glycerol 3-phosphate [periplasm] | several | - | WP_040038815.1 or WP_040039931.1 | -
Phosphatidate transport via ABC system (n-C18:0, periplasm) | ATP [cytosol] + H2O [cytosol] + 1,2-dioctadecanoyl-sn-glycerol 3-phosphate [cytosol] -> ADP [cytosol] + H+ [cytosol] + Phosphate [cytosol] + 1,2-dioctadecanoyl-sn-glycerol 3-phosphate [periplasm] | several | - | WP_040038815.1 or WP_040039931.1 | -
Phosphatidate transport via ABC system (n-C18:1, periplasm) | ATP [cytosol] + H2O [cytosol] + 1,2-dioctadec-11-enoyl-sn-glycerol 3-phosphate [cytosol] -> ADP [cytosol] + H+ [cytosol] + Phosphate [cytosol] + 1,2-dioctadec-11-enoyl-sn-glycerol 3-phosphate [periplasm] | several | - | WP_040038815.1 or WP_040039931.1 | -
Phenylacetic acid transport via sodium symport MSF | Sodium [periplasm] + Phenylacetic acid [periplasm] <-> Sodium [cytosol] + Phenylacetic acid [cytosol] | several | - | WP_040040276.1 | -
Phosphatidylethanolamine transport via ABC system (n-C12:0, periplasm) | ATP [cytosol] + H2O [cytosol] + Phosphatidylethanolamine (didodecanoyl, n-C12:0) [cytosol] -> ADP [cytosol] + H+ [cytosol] + Phosphate [cytosol] + Phosphatidylethanolamine (didodecanoyl, n-C12:0) [periplasm] | several | - | WP_040038815.1 or WP_040039931.1 | -
Phosphatidylethanolamine transport via ABC system (n-C14:0, periplasm) | ATP [cytosol] + H2O [cytosol] + Phosphatidylethanolamine (ditetradecanoyl, n-C14:0) [cytosol] -> ADP [cytosol] + H+ [cytosol] + Phosphate [cytosol] + Phosphatidylethanolamine (ditetradecanoyl, n-C14:0) [periplasm] | several | - | WP_040038815.1 or WP_040039931.1 | -
Phosphatidylethanolamine transport via ABC system (n-C14:1, periplasm) | ATP [cytosol] + H2O [cytosol] + Phosphatidylethanolamine (ditetradec-7-enoyl, n-C14:1) [cytosol] -> ADP [cytosol] + H+ [cytosol] + Phosphate [cytosol] + Phosphatidylethanolamine (ditetradec-7-enoyl, n-C14:1) [periplasm] | several | - | WP_040038815.1 or WP_040039931.1 | -
Phosphatidylethanolamine transport via ABC system (n-C16:0, periplasm) | ATP [cytosol] + H2O [cytosol] + Phosphatidylethanolamine (dihexadecanoyl, n-C16:0) [cytosol] -> ADP [cytosol] + H+ [cytosol] + Phosphate [cytosol] + Phosphatidylethanolamine (dihexadecanoyl, n-C16:0) [periplasm] | several | - | WP_040038815.1 or WP_040039931.1 | -
Phosphatidylethanolamine transport via ABC system (n-C16:1, periplasm) | ATP [cytosol] + H2O [cytosol] + Phosphatidylethanolamine (dihexadec-9enoyl, n-C16:1) [cytosol] -> ADP [cytosol] + H+ [cytosol] + Phosphate [cytosol] + Phosphatidylethanolamine (dihexadec-9enoyl, n-C16:1) [periplasm] | several | - | WP_040038815.1 or WP_040039931.1 | -
Phosphatidylethanolamine transport via ABC system (n-C18:0, periplasm) | ATP [cytosol] + H2O [cytosol] + Phosphatidylethanolamine (dioctadecanoyl, n-C18:0) [cytosol] -> ADP [cytosol] + H+ [cytosol] + Phosphate [cytosol] + Phosphatidylethanolamine (dioctadecanoyl, n-C18:0) [periplasm] | several | - | WP_040038815.1 or WP_040039931.1 | -
Phosphatidylethanolamine transport via ABC system (n-C18:1, periplasm) | ATP [cytosol] + H2O [cytosol] + Phosphatidylethanolamine (dioctadec-11-enoyl, n-C18:1) [cytosol] -> ADP [cytosol] + H+ [cytosol] + Phosphate [cytosol] + Phosphatidylethanolamine (dioctadec-11-enoyl, n-C18:1) [periplasm] | several | - | WP_040038815.1 or WP_040039931.1 | -
Phosphatidylglycerol transport via ABC system (n-C12:0, periplasm) | ATP [cytosol] + H2O [cytosol] + Phosphatidylglycerol (didodecanoyl, n-C12:0) [cytosol] -> ADP [cytosol] + H+ [cytosol] + Phosphate [cytosol] + Phosphatidylglycerol (didodecanoyl, n-C12:0) [periplasm] | several | - | WP_040038815.1 or WP_040039931.1 | -
Phosphatidylglycerol transport via ABC system (n-C14:0, periplasm) | ATP [cytosol] + H2O [cytosol] + Phosphatidylglycerol (ditetradecanoyl, n-C14:0) [cytosol] -> ADP [cytosol] + H+ [cytosol] + Phosphate [cytosol] + Phosphatidylglycerol (ditetradecanoyl, n-C14:0) [periplasm] | several | - | WP_040038815.1 or WP_040039931.1 | -
Phosphatidylglycerol transport via ABC system (n-C14:1, periplasm) | ATP [cytosol] + H2O [cytosol] + Phosphatidylglycerol (ditetradec-7-enoyl, n-C14:1) [cytosol] -> ADP [cytosol] + H+ [cytosol] + Phosphate [cytosol] + Phosphatidylglycerol (ditetradec-7-enoyl, n-C14:1) [periplasm] | several | - | WP_040038815.1 or WP_040039931.1 | -
Phosphatidylglycerol transport via ABC system (n-C16:0, periplasm) | ATP [cytosol] + H2O [cytosol] + Phosphatidylglycerol (dihexadecanoyl, n-C16:0) [cytosol] -> ADP [cytosol] + H+ [cytosol] + Phosphate [cytosol] + Phosphatidylglycerol (dihexadecanoyl, n-C16:0) [periplasm] | several | - | WP_040038815.1 or WP_040039931.1 | -
Phosphatidylglycerol transport via ABC system (n-C16:1, periplasm) | ATP [cytosol] + H2O [cytosol] + Phosphatidylglycerol (dihexadec-9-enoyl, n-C16:1) [cytosol] -> ADP [cytosol] + H+ [cytosol] + Phosphate [cytosol] + Phosphatidylglycerol (dihexadec-9-enoyl, n-C16:1) [periplasm] | several | - | WP_040038815.1 or WP_040039931.1 | -
Phosphatidylglycerol transport via ABC system (n-C18:0, periplasm) | ATP [cytosol] + H2O [cytosol] + Phosphatidylglycerol (dioctadecanoyl, n-C18:0) [cytosol] -> ADP [cytosol] + H+ [cytosol] + Phosphate [cytosol] + Phosphatidylglycerol (dioctadecanoyl, n-C18:0) [periplasm] | several | - | WP_040038815.1 or WP_040039931.1 | -
Phosphatidylglycerol transport via ABC system (n-C18:1, periplasm) | ATP [cytosol] + H2O [cytosol] + Phosphatidylglycerol (dioctadec-11-enoyl, n-C18:1) [cytosol] -> ADP [cytosol] + H+ [cytosol] + Phosphate [cytosol] + Phosphatidylglycerol (dioctadec-11-enoyl, n-C18:1) [periplasm] | several | - | WP_040038815.1 or WP_040039931.1 | -
Phosphatidylglycerophosphate transport via ABC system (n-C12:0, periplasm) | ATP [cytosol] + H2O [cytosol] + Phosphatidylglycerophosphate (didodecanoyl, n-C12:0) [cytosol] -> ADP [cytosol] + H+ [cytosol] + Phosphate [cytosol] + Phosphatidylglycerophosphate (didodecanoyl, n-C12:0) [periplasm] | several | - | WP_040038815.1 or WP_040039931.1 | -
Phosphatidylglycerophosphate transport via ABC system (n-C14:0, periplasm) | ATP [cytosol] + H2O [cytosol] + Phosphatidylglycerophosphate (ditetradecanoyl, n-C14:0) [cytosol] -> ADP [cytosol] + H+ [cytosol] + Phosphate [cytosol] + Phosphatidylglycerophosphate (ditetradecanoyl, n-C14:0) [periplasm] | several | - | WP_040038815.1 or WP_040039931.1 | -
Phosphatidylglycerophosphate transport via ABC system (n-C14:1, periplasm) | ATP [cytosol] + H2O [cytosol] + Phosphatidylglycerophosphate (ditetradec-7-enoyl, n-C14:1) [cytosol] -> ADP [cytosol] + H+ [cytosol] + Phosphate [cytosol] + Phosphatidylglycerophosphate (ditetradec-7-enoyl, n-C14:1) [periplasm] | several | - | WP_040038815.1 or WP_040039931.1 | -
Phosphatidylglycerophosphate transport via ABC system (n-C16:0, periplasm) | ATP [cytosol] + H2O [cytosol] + Phosphatidylglycerophosphate (dihexadecanoyl, n-C16:0) [cytosol] -> ADP [cytosol] + H+ [cytosol] + Phosphate [cytosol] + Phosphatidylglycerophosphate (dihexadecanoyl, n-C16:0) [periplasm] | several | - | WP_040038815.1 or WP_040039931.1 | -
Phosphatidylglycerophosphate transport via ABC system (n-C16:1, periplasm) | ATP [cytosol] + H2O [cytosol] + Phosphatidylglycerophosphate (dihexadec-9-enoyl, n-C16:1) [cytosol] -> ADP [cytosol] + H+ [cytosol] + Phosphate [cytosol] + Phosphatidylglycerophosphate (dihexadec-9-enoyl, n-C16:1) [periplasm] | several | - | WP_040038815.1 or WP_040039931.1 | -
Phosphatidylglycerophosphate transport via ABC system (n-C18:0, periplasm) | ATP [cytosol] + H2O [cytosol] + Phosphatidylglycerophosphate (dioctadecanoyl, n-C18:0) [cytosol] -> ADP [cytosol] + H+ [cytosol] + Phosphate [cytosol] + Phosphatidylglycerophosphate (dioctadecanoyl, n-C18:0) [periplasm] | several | - | WP_040038815.1 or WP_040039931.1 | -
Phosphatidylglycerophosphate transport via ABC system (n-C18:1, periplasm) | ATP [cytosol] + H2O [cytosol] + Phosphatidylglycerophosphate (dioctadec-11-enoyl, n-C18:1) [cytosol] -> ADP [cytosol] + H+ [cytosol] + Phosphate [cytosol] + Phosphatidylglycerophosphate (dioctadec-11-enoyl, n-C18:1) [periplasm] | several | - | WP_040038815.1 or WP_040039931.1 | -
L-phenylalanine reversible transport via proton symport (periplasm) | H+ [periplasm] + L-Phenylalanine [periplasm] <-> H+ [cytosol] + L-Phenylalanine [cytosol] | several | - | WP_084199409.1 | -
Inorganic diphosphatase (one proton translocation) (periplasm) | H2O [cytosol] + Diphosphate [cytosol] -> 2 Phosphate [cytosol] + H+ [periplasm] | several | 3.6.1.1 | WP_040039379.1 | -
H+/Propionate symporter (periplasm) | H+ [periplasm] + Propionate (n-C3:0) [periplasm] -> H+ [cytosol] + Propionate (n-C3:0) [cytosol] | several | - | WP_040042608.1 | -
Na+/Propionate symporter (periplasm) | Sodium [periplasm] + Propionate (n-C3:0) [periplasm] -> Sodium [cytosol] + Propionate (n-C3:0) [cytosol] | several | - | WP_040042608.1 | -
3-phenylpropionate transport via proton symport, reversible (periplasm) | H+ [periplasm] + Phenylpropanoate [periplasm] <-> H+ [cytosol] + Phenylpropanoate [cytosol] | several | - | WP_040040928.1 | -
L-Prolinylglycine (Pro-Gly) transport via ABC system (periplasm) | ATP [cytosol] + H2O [cytosol] + L-Prolinylglycine [periplasm] -> ADP [cytosol] + H+ [cytosol] + Phosphate [cytosol] + L-Prolinylglycine [cytosol] | several | - | - | -
L-proline reversible transport via proton symport (periplasm) | H+ [periplasm] + L-Proline [periplasm] <-> H+ [cytosol] + L-Proline [cytosol] | several | - | WP_040041226.1 | -
Putrescine transport via ABC system (periplasm) | ATP [cytosol] + H2O [cytosol] + Putrescine [periplasm] -> ADP [cytosol] + H+ [cytosol] + Phosphate [cytosol] + Putrescine [cytosol] | several | 3.6.3.31 | WP_040041484.1 and WP_040041485.1 and WP_040042855.1 and WP_052452508.1 | -
Pyruvate reversible transport via proton symport (periplasm) | H+ [periplasm] + Pyruvate [periplasm] <-> H+ [cytosol] + Pyruvate [cytosol] | several | - | WP_040042608.1 | -
Pyruvate transport via sodium symport | Sodium [periplasm] + Pyruvate [periplasm] -> Sodium [cytosol] + Pyruvate [cytosol] | several | - | WP_040042608.1 | -
Salmochelin S4 transport via ABC system periplasm | ATP [cytosol] + H2O [cytosol] + Salmochelin-S4 [cytosol] -> ADP [cytosol] + H+ [cytosol] + Phosphate [cytosol] + Salmochelin-S4 [periplasm] | several | - | - | -
Sulfite transport via ABC system (periplasm) | ATP [cytosol] + H2O [cytosol] + Sulfite [periplasm] -> ADP [cytosol] + H+ [cytosol] + Phosphate [cytosol] + Sulfite [cytosol] | several | - | WP_040039575.1 and WP_040039576.1 and WP_040039577.1 and WP_040039583.1 | -
Spermidine transport via ABC system (periplasm) | ATP [cytosol] + H2O [cytosol] + Spermidine [periplasm] -> ADP [cytosol] + H+ [cytosol] + Phosphate [cytosol] + Spermidine [cytosol] | several | 3.6.3.31 | WP_040041484.1 and WP_040041485.1 and WP_040042855.1 and WP_052452508.1 | -
Succinate transport via proton symport (2 H) (periplasm) | 2 H+ [periplasm] + Succinate [periplasm] -> 2 H+ [cytosol] + Succinate [cytosol] | several | - | WP_040041061.1 | -
Sulfoacetate transport via ABC system (periplasm) | ATP [cytosol] + H2O [cytosol] + Sulfoacetate [periplasm] -> ADP [cytosol] + H+ [cytosol] + Phosphate [cytosol] + Sulfoacetate [cytosol] | several | - | WP_040040464.1 and WP_040040465.1 and WP_040041905.1 | -
Taurine transport via ABC system (periplasm) | ATP [cytosol] + H2O [cytosol] + Taurine [periplasm] -> ADP [cytosol] + H+ [cytosol] + Phosphate [cytosol] + Taurine [cytosol] | several | 3.6.3.36 | (WP_040039579.1 and WP_040039580.1 and WP_084199411.1) or (WP_040040464.1 and WP_040040465.1 and WP_040041905.1) | -
L-threonine transport via ABC system (periplasm) | ATP [cytosol] + H2O [cytosol] + L-Threonine [periplasm] -> ADP [cytosol] + H+ [cytosol] + Phosphate [cytosol] + L-Threonine [cytosol] | several | - | (WP_040039363.1 and WP_040039364.1 and WP_040039365.1 and WP_040040748.1 and WP_040041638.1) or (WP_040039363.1 and WP_040039364.1 and WP_040039365.1 and WP_040040748.1 and WP_084199813.1) | -
L-threonine reversible transport via proton symport (periplasm) | H+ [periplasm] + L-Threonine [periplasm] <-> H+ [cytosol] + L-Threonine [cytosol] | several | - | - | -
Toluene transport via diffusion | Toluene [periplasm] <-> Toluene [cytosol] | several | - | - | -
L-tryptophan reversible transport via proton symport (periplasm) | H+ [periplasm] + L-Tryptophan [periplasm] <-> H+ [cytosol] + L-Tryptophan [cytosol] | several | - | WP_084199409.1 | -
L-tyrosine reversible transport via proton symport (periplasm) | H+ [periplasm] + L-Tyrosine [periplasm] <-> H+ [cytosol] + L-Tyrosine [cytosol] | several | - | WP_084199409.1 | -
Uracil transport in via proton symport (periplasm) | H+ [periplasm] + Uracil [periplasm] -> H+ [cytosol] + Uracil [cytosol] | several | - | WP_040038830.1 | -
L-valine transport via ABC system (periplasm) | ATP [cytosol] + H2O [cytosol] + L-Valine [periplasm] -> ADP [cytosol] + H+ [cytosol] + Phosphate [cytosol] + L-Valine [cytosol] | several | - | (WP_040039076.1 and WP_040039077.1 and WP_040039363.1 and WP_052452094.1 and WP_094298980.1) or (WP_040039363.1 and WP_040039364.1 and WP_040039365.1 and WP_040040748.1 and WP_040041638.1) or (WP_040039363.1 and WP_040039364.1 and WP_040039365.1 and WP_040040748.1 and WP_040041949.1) or (WP_040039363.1 and WP_040039364.1 and WP_040039365.1 and WP_040040748.1 and WP_084199813.1) | -
L-arabinose transport via proton symport (periplasm) | L-Arabinose [periplasm] + H+ [periplasm] <-> L-Arabinose [cytosol] + H+ [cytosol] | several | - | WP_040042206.1 | -
L-arabinose transport via proton antiport (periplasm) | L-Arabinose [cytosol] + H+ [periplasm] -> H+ [cytosol] + L-Arabinose [periplasm] | several | - | WP_040041444.1 | -
Arsenate reversible transport via symport (periplasm) | H+ [periplasm] + Arsenate [periplasm] <-> Arsenate [cytosol] + H+ [cytosol] | several | - | WP_040039647.1 | -
Arsenate transporter via sodium antiport (periplasm) | Arsenate [cytosol] + Sodium [periplasm] -> Sodium [cytosol] + Arsenate [periplasm] | several | - | WP_040039604.1 | -
Chromate transport via ABC system (periplasm) | ATP [cytosol] + H2O [cytosol] + Chromate [periplasm] -> ADP [cytosol] + H+ [cytosol] + Phosphate [cytosol] + Chromate [cytosol] | several | - | WP_040039575.1 and WP_040039576.1 and WP_040039577.1 and WP_040039583.1 | -
Chromate transport out via proton antiport (cytoplasm to periplasm) | H+ [periplasm] + Chromate [cytosol] -> H+ [cytosol] + Chromate [periplasm] | several | - | WP_040040615.1 and WP_040041361.1 | -
L-cysteine uptake via ABC system (periplasm) | ATP [cytosol] + H2O [cytosol] + L-Cysteine [periplasm] -> ADP [cytosol] + L-Cysteine [cytosol] + H+ [cytosol] + Phosphate [cytosol] | several | 3.6.3.21 | WP_040040555.1 and WP_040040556.1 and WP_040042623.1 | -
L-cysteine export via facilitated transport | L-Cysteine [cytosol] -> L-Cysteine [periplasm] | several | - | WP_040041393.1 or WP_040041497.1 or WP_040041986.1 | -
D-arabinose transport via proton symport (periplasm) | H+ [periplasm] + D Arabinose [periplasm] -> H+ [cytosol] + D Arabinose [cytosol] | several | - | WP_040042206.1 | -
D-arabinose transport via proton antiport (periplasm) | H+ [periplasm] + D Arabinose [cytosol] -> H+ [cytosol] + D Arabinose [periplasm] | several | - | WP_040041444.1 | -
Indole transport via proton symport, irreversible (periplasm) | H+ [cytosol] + Indole [cytosol] -> H+ [periplasm] + Indole [periplasm] | several | - | WP_040040541.1 or (WP_040040542.1 and WP_040041981.1) or (WP_040040539.1 and WP_040040542.1 and WP_040041981.1) | -
Indole transport via proton symport, reversible (periplasm) | H+ [periplasm] + Indole [periplasm] <-> H+ [cytosol] + Indole [cytosol] | several | - | - | -
Lactose transport via proton aniport (periplasm) | Lactose [cytosol] + H+ [periplasm] -> H+ [cytosol] + Lactose [periplasm] | several | - | WP_040041444.1 | -
Lactose transport via proton symport (periplasm) | H+ [periplasm] + Lactose [periplasm] <-> H+ [cytosol] + Lactose [cytosol] | several | - | - | -
L-lysine transport via ABC system (periplasm) | ATP [cytosol] + H2O [cytosol] + L-Lysine [periplasm] -> ADP [cytosol] + H+ [cytosol] + L-Lysine [cytosol] + Phosphate [cytosol] | several | 3.6.3.21 | WP_040040555.1 and WP_040042623.1 | -
L-lysine transport out via proton antiport (cytoplasm to periplasm) | L-Lysine [cytosol] + H+ [periplasm] -> H+ [cytosol] + L-Lysine [periplasm] | several | - | WP_040039085.1 | -
Melibiose transport in via symport (periplasm) | H+ [periplasm] + Melibiose [periplasm] -> H+ [cytosol] + Melibiose [cytosol] | several | - | - | -
Melibiose transport in via antiport (periplasm) | Melibiose [cytosol] + H+ [periplasm] -> H+ [cytosol] + Melibiose [periplasm] | several | - | WP_040041444.1 | -

Subsystem: Transport, Inner Membrane